MapMan bin: Secondary metabolism > terpenoids > methylerythritol phosphate (MEP) pathway > 1-deoxy-D-xylulose 5-phosphate reductase (DXR)
Species: Lolium perenne
Database: MapMan bin assignment (PLAZA 5.0)
Identifier: 9.1.2.3
Parent bin: Secondary metabolism > terpenoids > methylerythritol phosphate (MEP) pathway

Genes assigned to this bin (1):
- V3.Lp_chr3_0G2854
